AGORA2 Klebsiella oxytoca ERR2221400: Terpenoid backbone biosynthesis
Organism: Klebsiella oxytoca ERR2221400
15 reactions and 9 genes.
Reactions are grouped by the subsystem they have in other AGORA2 strains.

- Glyceraldehyde 3-phosphate + H+ + Pyruvate => CO2 + 1-deoxy-D-xylulose 5-phosphate in the cytoplasm. 1-deoxy-D-xylulose 5-phosphate synthase (EC 4.1.3.37), encoded by ERR2221400.contigs.RAST.CDS.3591. MetaNetX MNXR55306.
- 1-deoxy-D-xylulose 5-phosphate + H+ + NADPH <=> 2-C-methyl-D-erythritol 4-phosphate + NADP+ in the cytoplasm. 1-deoxy-D-xylulose reductoisomerase, reversible (EC 1.1.1.267), encoded by ERR2221400.contigs.RAST.CDS.2182. MetaNetX MNXR1818.
- 2-C-methyl-D-erythritol 4-phosphate + CTP + H+ => 4-(cytidine 5-diphospho)-2-C-methyl-D-erythritol + Diphosphate in the cytoplasm. 2-C-methyl-D-erythritol 4-phosphate cytidylyltransferase (EC 2.7.7.60), encoded by ERR2221400.contigs.RAST.CDS.1557. MetaNetX MNXR69431.
- 4-(cytidine 5-diphospho)-2-C-methyl-D-erythritol + ATP => 2-phospho-4-(cytidine 5-diphospho)-2-C-methyl-D-erythritol + ADP + H+ in the cytoplasm. 4-(cytidine 5-diphospho)-2-C-methyl-D-erythritol kinase (EC 2.7.1.148), encoded by ERR2221400.contigs.RAST.CDS.4959. MetaNetX MNXR1102.
- 2-phospho-4-(cytidine 5-diphospho)-2-C-methyl-D-erythritol => 2-C-methyl-D-erythritol 2,4-cyclodiphosphate + CMP in the cytoplasm. 2-C-methyl-D-erythritol 2,4-cyclodiphosphate synthase (EC 4.6.1.12), encoded by ERR2221400.contigs.RAST.CDS.1556. MetaNetX MNXR3474.
- 2-C-methyl-D-erythritol 2,4-cyclodiphosphate + NADH => 1-hydroxy-2-methyl-2-(E)-butenyl 4-diphosphate + H2O + NAD+ in the cytoplasm. 2C-methyl-D-erythritol 2,4 cyclodiphosphate dehydratase (EC 1.17.7.1), encoded by ERR2221400.contigs.RAST.CDS.3103. MetaNetX MNXR55700.
- 1-hydroxy-2-methyl-2-(E)-butenyl 4-diphosphate + H+ + NADH => Dimethylallyl diphosphate + H2O + NAD+ in the cytoplasm. 1-hydroxy-2-methyl-2-(E)-butenyl 4-diphosphate reductase (dmpp) (EC 1.17.1.2), encoded by ERR2221400.contigs.RAST.CDS.132. MetaNetX MNXR68731.
- 1-hydroxy-2-methyl-2-(E)-butenyl 4-diphosphate + H+ + NADPH <=> Dimethylallyl diphosphate + H2O + NADP+ in the cytoplasm. 4-hydroxy-3-methylbut-2-enyl diphosphate reductase (NADP), reversible (EC 1.17.1.2), encoded by ERR2221400.contigs.RAST.CDS.132. MetaNetX MNXR71767.
- 1-hydroxy-2-methyl-2-(E)-butenyl 4-diphosphate + H+ + NADH => H2O + Isopentenyl diphosphate + NAD+ in the cytoplasm. 1-hydroxy-2-methyl-2-(E)-butenyl 4-diphosphate reductase (ipdp) (EC 1.17.1.2), encoded by ERR2221400.contigs.RAST.CDS.132. MetaNetX MNXR55660.
- 2-trans,6-trans,10-trans-geranylgeranyl diphosphate(3-) + Isopentenyl diphosphate => all-trans-Pentaprenyl diphosphate + Diphosphate in the cytoplasm. geranylgeranyltranstransferase (EC 2.5.1.81), encoded by ERR2221400.contigs.RAST.CDS.1856. MetaNetX MNXR71442.
- Isopentenyl diphosphate + all-trans-Pentaprenyl diphosphate => all-trans-Hexaprenyl diphosphate + Diphosphate in the cytoplasm. trans-pentaprenyltranstransferase (EC 2.5.1.90), encoded by ERR2221400.contigs.RAST.CDS.1856. MetaNetX MNXR74519.
- all-trans-Hexaprenyl diphosphate + Isopentenyl diphosphate => all-trans-Heptaprenyl diphosphate + Diphosphate in the cytoplasm. trans-hexaprenyltranstransferase (EC 2.5.1.30), encoded by ERR2221400.contigs.RAST.CDS.1856. MetaNetX MNXR69238.
- all-trans-Heptaprenyl diphosphate + Isopentenyl diphosphate => all-trans-Octaprenyl diphosphate + Diphosphate in the cytoplasm. all-trans-Heptaprenyltransferase (EC 2.5.1.90), encoded by ERR2221400.contigs.RAST.CDS.1856. MetaNetX MNXR74518.
- 1-hydroxy-2-methyl-2-(E)-butenyl 4-diphosphate + H+ + NADPH => H2O + Isopentenyl diphosphate + NADP+ in the cytoplasm. isopentenyl-diphosphateNAD(P)+ oxidoreductase (EC 1.17.1.2), encoded by ERR2221400.contigs.RAST.CDS.132. MetaNetX MNXR57060.
- 4-hydroxybenzoate + all-trans-Nonaprenyl diphosphate; solanesyl diphosphate <=> Nonaprenyl-4-hydroxybenzoate + Diphosphate in the cytoplasm. solanesyl-diphosphate:4-hydroxybenzoate nonaprenyltransferase, encoded by ERR2221400.contigs.RAST.CDS.1348.

Genes: ERR2221400.contigs.RAST.CDS.4959, ERR2221400.contigs.RAST.CDS.132, ERR2221400.contigs.RAST.CDS.2182, ERR2221400.contigs.RAST.CDS.3591, ERR2221400.contigs.RAST.CDS.1856, ERR2221400.contigs.RAST.CDS.3103, ERR2221400.contigs.RAST.CDS.1556, ERR2221400.contigs.RAST.CDS.1557, ERR2221400.contigs.RAST.CDS.1348